EMBL GEMs Gordonia kroppenstedtii DSM 45133 NP8 5: Amino Acid Metabolism
Organism: Gordonia kroppenstedtii DSM 45133 NP8 5
4 reactions and 6 genes.
The model file names no subsystems; reactions are grouped by the subsystem or pathway that their identifiers have in BiGG, VMH, KEGG or MetaCyc, so a group may be only a fragment of its pathway.

1. L-alanine dehydrogenase (ALAD_L), EC 1.4.1.1
   L-Alanine + H2O + NAD+ → H+ + NADH + Ammonium + Pyruvate  (cytosol)
   Genes: WP_018177481.1

2. Pyridoxal-5-phosphate synthase (PLPS)
   Glyceraldehyde 3-phosphate + L-Glutamine + Alpha-D-Ribose 5-phosphate → L-Glutamate + H+ + 3 H2O + Phosphate + Pyridoxal 5'-phosphate  (cytosol)
   Genes: WP_018177358.1 and WP_018177368.1

3. Ornithine transacetylase (ORNTAC), EC 2.3.1.35
   N2-Acetyl-L-ornithine + L-Glutamate ⇌ N-Acetyl-L-glutamate + Ornithine  (cytosol)
   Genes: WP_018180742.1 or WP_051092828.1

4. PUTA3, EC 1.2.1.88
   L-Glutamate 5-semialdehyde + H2O + NAD+ → L-Glutamate + 2 H+ + NADH  (cytosol)
   Genes: WP_018180273.1

Genes: WP_018177481.1, WP_018180742.1, WP_051092828.1, WP_018177358.1, WP_018177368.1, WP_018180273.1